EMBL GEMs Salipaludibacillus agaradhaerens DSM 8721: Pentose phosphate pathway
Organism: Salipaludibacillus agaradhaerens DSM 8721
9 reactions and 10 genes.
The model file names no subsystems; reactions are grouped by the subsystem or pathway that their identifiers have in BiGG, VMH, KEGG or MetaCyc, so a group may be only a fragment of its pathway.

1. 2-dehydro-3-deoxy-phosphogluconate aldolase, EC 4.1.2.55
   2-Dehydro-3-deoxy-D-gluconate 6-phosphate → Glyceraldehyde 3-phosphate + Pyruvate  (cytosol)
   Genes: WP_078578454.1 or WP_078579370.1

2. Transaldolase, EC 2.2.1.2
   Glyceraldehyde 3-phosphate + Sedoheptulose 7-phosphate ⇌ D-Erythrose 4-phosphate + D-Fructose 6-phosphate  (cytosol)
   Genes: WP_078578921.1

3. Sedoheptulose 1,7-bisphosphate D-glyceraldehyde-3-phosphate-lyase, EC 4.1.2.13
   Sedoheptulose 1,7-bisphosphate ⇌ Dihydroxyacetone phosphate + D-Erythrose 4-phosphate  (cytosol)

4. Transketolase, EC 2.2.1.1
   D-Erythrose 4-phosphate + D-Xylulose 5-phosphate ⇌ D-Fructose 6-phosphate + Glyceraldehyde 3-phosphate  (cytosol)
   Genes: WP_078576531.1

5. Transketolase, EC 2.2.1.1
   Alpha-D-Ribose 5-phosphate + D-Xylulose 5-phosphate ⇌ Glyceraldehyde 3-phosphate + Sedoheptulose 7-phosphate  (cytosol)
   Genes: WP_078576531.1

6. Phosphofructokinase (s7p), EC 2.7.1.11
   ATP + Sedoheptulose 7-phosphate → ADP + H+ + Sedoheptulose 1,7-bisphosphate  (cytosol)
   Genes: WP_078576619.1

7. Glucose 6 phosphate isomerase, EC 5.3.1.9
   D-Glucose 6-phosphate ⇌ Beta D glucose 6 phosphate  (cytosol)
   Genes: WP_078579339.1

8. Ribose-5-phosphate isomerase, EC 5.3.1.6
   Alpha-D-Ribose 5-phosphate ⇌ D-Ribulose 5-phosphate  (cytosol)
   Genes: WP_078578935.1 or WP_078579624.1

9. Ribulose 5-phosphate 3-epimerase, EC 5.1.3.1
   D-Ribulose 5-phosphate ⇌ D-Xylulose 5-phosphate  (cytosol)
   Genes: WP_078576215.1 or WP_078579626.1

Genes: WP_078578454.1, WP_078579370.1, WP_078579339.1, WP_078576619.1, WP_078576215.1, WP_078579626.1, WP_078578935.1, WP_078579624.1, WP_078578921.1, WP_078576531.1